# Phytohormone action > jasmonic acid > biosynthesis > 13-lipoxygenase (LOX)

Organism: Vanilla planifolia
Source: MapMan bin assignment (PLAZA 5.0)

Genes assigned to this bin (2):
- HPP92_028263
- HPP92_023780

Identifier: 11.7.1.2
Parent bin: Phytohormone action > jasmonic acid > biosynthesis
